Glyoxylate and dicarboxylate metabolism in Schaalia turicensis
Subsystem of 131111.13 (emmamglass/PATHGENN), a genome-scale metabolic model of Schaalia turicensis. It holds 4 reactions and 7 genes.
The model file names no subsystems; reactions are grouped by the subsystem or pathway that their identifiers have in BiGG, VMH, KEGG or MetaCyc, so a group may be only a fragment of its pathway.
Gene identifiers with a prefix, such as soo:FBF35_08250, appear to be sequence matches in KEGG and can belong to other species.

1. Formyltetrahydrofolate Hydrolase, EC 3.5.1.10
   10-Formyltetrahydrofolate + H2O ⇌ Formate + H+ + Tetrahydrofolate  (cytosol)
   Genes: soo:FBF35_08250

2. Nad+ Oxidoreductase, EC 1.17.1.9, 1.2.1.2
   NAD + Formate → NADH + CO2  (cytosol)
   Genes: rtr:RTCIAT899_CH16655 or dsf:UWK_01281

3. Aminomethyltransferase, EC 1.4.4.2, 1.8.1.4, 2.1.2.10
   Glycine + Tetrahydrofolate + NAD ⇌ NH3 + 5-10-Methylenetetrahydrofolate + NADH + CO2  (cytosol)
   Genes: soo:FBF35_02260 or hgi:ABY42_01815 or soo:FBF35_05065

4. Phosphoglycolate Phosphatase, Glyoxysomal, EC 3.1.3.18
   2-Phosphoglycolate + H2O → Glycolate + Phosphate  (cytosol)
   Genes: soo:FBF35_05110